Valine, leucine and isoleucine degradation in Desulfacinum hydrothermale DSM 13146
Subsystem of EMBL GEMs Desulfacinum hydrothermale DSM 13146, a genome-scale metabolic model of Desulfacinum hydrothermale DSM 13146. It holds 3 reactions and 2 genes.
The model file names no subsystems; reactions are grouped by the subsystem or pathway that their identifiers have in BiGG, VMH, KEGG or MetaCyc, so a group may be only a fragment of its pathway.

reaction | equation | compartment | EC | gene rule | PMID
ECOAH9ir: 2 Methylprop 2 enoyl CoA  2 Methylbut 2 enoyl CoA | H2O + Trans-2-Methylbut-2-enoyl-CoA ⇌ (S)-3-Hydroxy-2-methylbutyryl-CoA | cytosol | 4.2.1.17 | WP_084058048.1 | -
HACD9: 3 hydroxyacyl CoA dehydrogenase  2 Methylacetoacetyl CoA | NAD+ + (S)-3-Hydroxy-2-methylbutyryl-CoA ⇌ H+ + NADH + 2-Methyl-3-acetoacetyl-CoA | cytosol | 1.1.1.35 | - | -
MACCOAT: 2-Methylacetyl-CoA thiolase | CoA + 2-Methyl-3-acetoacetyl-CoA → Acetyl-CoA + Propanoyl-CoA | cytosol | 2.3.1.9 | WP_084058367.1 | -

Genes: WP_084058048.1, WP_084058367.1